MapMan bin: Cytoskeleton organisation > plastid movement > actin stability co-factor (PMIR)
Species: Vanilla planifolia
Database: MapMan bin assignment (PLAZA 5.0)
Identifier: 20.5.5
Parent bin: Cytoskeleton organisation > plastid movement

Genes assigned to this bin (3):
- HPP92_007634
- HPP92_000546
- HPP92_009122
